Pentose phosphate pathway - Hymenobacter canadensis
KEGG pathway hcw00030
Organism: Hymenobacter canadensis (Prokaryotes > Bacteria > Bacteroidota > Hymenobacter)
Derived from the reference map by orthology, which does not show that the pathway is active here.
Class: Metabolism > Carbohydrate metabolism

[Pentose phosphate pathway, non-oxidative phase, fructose-6P => ribose-5P (module M00007, complete in this genome)]
1) D-Fructose 6-phosphate + D-Glyceraldehyde 3-phosphate <=> D-Erythrose 4-phosphate + D-Xylulose 5-phosphate (R01067, EC 2.2.1.1). Catalysed by transketolase: O3303_07760, O3303_07780.
2) D-Erythrose 4-phosphate + D-Fructose 6-phosphate <=> Sedoheptulose 7-phosphate + D-Glyceraldehyde 3-phosphate. Sedoheptulose 7-phosphate + D-Glyceraldehyde 3-phosphate <=> D-Erythrose 4-phosphate + D-Fructose 6-phosphate (R08575, EC 2.2.1.2). Catalysed by transaldolase: fsa (O3303_03455).
3) Sedoheptulose 7-phosphate + D-Glyceraldehyde 3-phosphate <=> D-Ribose 5-phosphate + D-Xylulose 5-phosphate (R01641, EC 2.2.1.1). Catalysed by transketolase: O3303_07760, O3303_07780.
4) D-Xylulose 5-phosphate <=> D-Ribulose 5-phosphate. D-Ribulose 5-phosphate <=> D-Xylulose 5-phosphate (R01529, EC 5.1.3.1). Catalysed by ribulose-phosphate 3-epimerase: rpe (O3303_05635).
5) D-Ribulose 5-phosphate <=> D-Ribose 5-phosphate. D-Ribose 5-phosphate <=> D-Ribulose 5-phosphate (R01056, EC 5.3.1.6). Catalysed by ribose 5-phosphate isomerase B: rpiB (O3303_14970).

[Pentose phosphate pathway (Pentose phosphate cycle) (module M00004, partly present)]
1) beta-D-Glucose 6-phosphate => D-Glucono-1,5-lactone 6-phosphate. Reaction R02736 or R10907. No gene is listed for this step.
2) D-Glucono-1,5-lactone 6-phosphate => 6-Phospho-D-gluconate. D-Glucono-1,5-lactone 6-phosphate + H2O <=> 6-Phospho-D-gluconate (R02035, EC 3.1.1.31). Catalysed by 6-phosphogluconolactonase: O3303_06700.
3) 6-Phospho-D-gluconate => D-Ribulose 5-phosphate. Reaction R01528 or R10221. No gene is listed for this step.
4) D-Ribulose 5-phosphate <=> D-Xylulose 5-phosphate. Reaction R01529 (rpe), as in step 4 of module M00007.
5) From the product of step 3: D-Ribulose 5-phosphate <=> D-Ribose 5-phosphate. Reaction R01056 (rpiB), as in step 5 of module M00007.
6) D-Ribose 5-phosphate + D-Xylulose 5-phosphate <=> Sedoheptulose 7-phosphate + D-Glyceraldehyde 3-phosphate. Reaction R01641 (O3303_07760, O3303_07780), as in step 3 of module M00007.
7) Sedoheptulose 7-phosphate + D-Glyceraldehyde 3-phosphate <=> D-Erythrose 4-phosphate + D-Fructose 6-phosphate. Reaction R08575 (fsa), as in step 2 of module M00007.
8) D-Erythrose 4-phosphate + D-Xylulose 5-phosphate <=> D-Fructose 6-phosphate + D-Glyceraldehyde 3-phosphate. Reaction R01067 (O3303_07760, O3303_07780), as in step 1 of module M00007.
9) D-Fructose 6-phosphate <=> alpha-D-Glucose 6-phosphate. alpha-D-Glucose 6-phosphate <=> D-Fructose 6-phosphate (R13199, EC 5.3.1.9). Catalysed by glucose-6-phosphate isomerase: O3303_10405.
10) alpha-D-Glucose 6-phosphate <=> beta-D-Glucose 6-phosphate (R02739, EC 5.3.1.9). Catalysed by glucose-6-phosphate isomerase: O3303_10405.

[Formaldehyde assimilation, ribulose monophosphate pathway (module M00345, partly present)]
1) D-Ribulose 5-phosphate + Formaldehyde <=> D-arabino-Hex-3-ulose 6-phosphate. Reaction R05338. No gene is listed for this step.
2) D-arabino-Hex-3-ulose 6-phosphate <=> D-Fructose 6-phosphate. Reaction R05339. No gene is listed for this step.
3) D-Fructose 6-phosphate => D-Fructose 1,6-bisphosphate. ATP + D-Fructose 6-phosphate <=> ADP + D-Fructose 1,6-bisphosphate (R00756, EC 2.7.1.11). Catalysed by 6-phosphofructokinase 1: pfkA (O3303_07830); 6-phosphofructokinase 2: O3303_18335.
4) D-Fructose 1,6-bisphosphate <=> D-Glyceraldehyde 3-phosphate. D-Fructose 1,6-bisphosphate <=> Glycerone phosphate + D-Glyceraldehyde 3-phosphate (R01068, EC 4.1.2.13). Catalysed by fructose-bisphosphate aldolase, class II: fbaA (O3303_15650); fructose-bisphosphate aldolase, class I: O3303_11065.

[Further reactions]
2-Dehydro-3-deoxy-6-phospho-D-gluconate <=> D-Glyceraldehyde 3-phosphate + Pyruvate (R05605, EC 4.1.2.14). Catalysed by 2-dehydro-3-deoxyphosphogluconate aldolase / (4S)-4-hydroxy-2-oxoglutarate aldolase: O3303_18270, O3303_02555.
D-Ribose 5-phosphate <=> 5-Phospho-alpha-D-ribose 1-diphosphate. ATP + D-Ribose 5-phosphate <=> AMP + 5-Phospho-alpha-D-ribose 1-diphosphate (R01049, EC 2.7.6.1). Catalysed by ribose-phosphate pyrophosphokinase: O3303_18995.
2-Dehydro-3-deoxy-D-gluconate => 2-Dehydro-3-deoxy-6-phospho-D-gluconate. ATP + 2-Dehydro-3-deoxy-D-gluconate <=> ADP + 2-Dehydro-3-deoxy-6-phospho-D-gluconate (R01541, EC 2.7.1.45). Catalysed by 2-dehydro-3-deoxygluconokinase: O3303_02550.
D-Fructose 1,6-bisphosphate => D-Fructose 6-phosphate. D-Fructose 1,6-bisphosphate + H2O <=> D-Fructose 6-phosphate + Orthophosphate (R00762, EC 3.1.3.11). Catalysed by fructose-1,6-bisphosphatase I: fbp (O3303_02570), fbp (O3303_04240).
alpha-D-Glucose 6-phosphate <=> beta-D-Fructose 6-phosphate (R02740, EC 5.3.1.9). Catalysed by glucose-6-phosphate isomerase: O3303_10405.
alpha-D-Ribose 1-phosphate <=> D-Ribose 5-phosphate (R01057, EC 5.4.2.2). Catalysed by phosphoglucomutase: O3303_08510.
beta-D-Glucose <=> D-Glucono-1,5-lactone. beta-D-Glucose + NAD+ <=> D-Glucono-1,5-lactone + NADH + H+ (R01520, EC 1.1.1.47). Catalysed by glucose 1-dehydrogenase: O3303_08100.
beta-D-Glucose <=> D-Glucono-1,5-lactone. beta-D-Glucose + NADP+ <=> D-Glucono-1,5-lactone + NADPH + H+ (R01521, EC 1.1.1.47). Catalysed by glucose 1-dehydrogenase: O3303_08100.
2-Deoxy-D-ribose 5-phosphate <=> D-Glyceraldehyde 3-phosphate. 2-Deoxy-D-ribose 5-phosphate <=> D-Glyceraldehyde 3-phosphate + Acetaldehyde (R01066, EC 4.1.2.4). Catalysed by deoxyribose-phosphate aldolase: deoC (O3303_11865).

[Modules complete in this genome]
PRPP biosynthesis, ribose-5P => PRPP (M00005)
Pentose phosphate pathway, non-oxidative phase, fructose-6P => ribose-5P (M00007)
Galacturonate degradation, bacteria, galacturonate => pyruvate + glyceraldehyde-3P (M00631)
